Pathway: Quorum sensing - Fervidibacillus albus
KEGG pathway faf02024
Organism: Fervidibacillus albus (Prokaryotes > Bacteria > Bacilli > Fervidibacillus)
Projected from a reference pathway through KEGG orthologs, so not all of it need apply to this organism.
Only part of this genome's gene assignments is listed here.
Class: Cellular Processes > Cellular community - prokaryotes

## Interactions and regulation (reference wiring, genes placed by orthology)
OE104_06905 [luxS] is linked to R-THMF (relation type not given).

## Genes
OE104_02360: long-chain-fatty-acid--CoA ligase [K01897; EC 6.2.1.3]
OE104_08965: ABC transporter ATP-binding protein [K01995]
OE104_08960: ABC transporter ATP-binding protein [K01996]
OE104_08955: branched-chain amino acid ABC transporter permease [K01997]
OE104_08950: branched-chain amino acid ABC transporter permease [K01998]
OE104_08970: substrate-binding domain-containing protein [K01999]
OE104_01540: ABC transporter ATP-binding protein [K02031]
OE104_12140: ABC transporter ATP-binding protein [K02031]
OE104_13870: ABC transporter ATP-binding protein [K02031]
OE104_01545: ATP-binding cassette domain-containing protein [K02032]
OE104_12145: dipeptide ABC transporter ATP-binding protein [K02032]
OE104_13875: dipeptide ABC transporter ATP-binding protein [K02032]
OE104_01550: ABC transporter permease [K02033]
OE104_12155: ABC transporter permease [K02033]
OE104_13885: ABC transporter permease [K02033]
OE104_01555: ABC transporter permease [K02034]
OE104_12160: ABC transporter permease [K02034]
OE104_13890: ABC transporter permease [K02034]
OE104_01560: oligopeptide ABC transporter substrate-binding protein [K02035]
OE104_12150: peptide-binding protein [K02035]
secA (OE104_00050): preprotein translocase subunit SecA [K03070; EC 7.4.2.8]
secE (OE104_12965): preprotein translocase subunit SecE [K03073]
secG (OE104_00570): preprotein translocase subunit SecG [K03075]
secY (OE104_12790): preprotein translocase subunit SecY [K03076]
ffh (OE104_05065): signal recognition particle subunit SRP54 [K03106; EC 3.6.5.4]
ftsY (OE104_05010): fused signal recognition particle receptor [K03110]
yajC (OE104_02690): preprotein translocase subunit YajC [K03210]
yidC (OE104_06205): YidC/Oxa1 family membrane protein insertase [K03217]
spoIIIJ (OE104_13550): YidC/Oxa1 family membrane protein insertase [K03217]
hfq (OE104_05685): host factor-I protein [K03666]
OE104_06905: S-ribosylhomocysteine lyase [K07173; EC 4.4.1.21]
spo0A (OE104_03830): two-component system, response regulator, stage 0 sporulation protein A [K07699]
secDF (OE104_02715): SecD/SecF fusion protein [K12257]
